A KEGG organism pathway
Organism: Moorena producens (Prokaryotes > Bacteria > Cyanobacteriota > Moorena)
Derived from the reference map by orthology, which does not show that the pathway is active here.

## Reactions
* CDP-choline + (FucNAc4N)1 (GalNAc)2 (Glc)1 (Rib-ol)1 (P)1 (PP-Und)1 => (Cho)1 (FucNAc4N)1 (GalNAc)2 (Glc)1 (Rib-ol)1 (P)2 (PP-Und)1. CDP-choline + G13199 <=> CMP + G13200 (R12821, EC 2.7.8.-). Catalysed by lipopolysaccharide cholinephosphotransferase: BJP34_15500.
* di-trans,poly-cis-Undecaprenyl diphosphate => di-trans,poly-cis-Undecaprenyl phosphate. di-trans,poly-cis-Undecaprenyl diphosphate + H2O <=> di-trans,poly-cis-Undecaprenyl phosphate + Orthophosphate (R05627, EC 3.6.1.27). Catalysed by undecaprenyl-diphosphatase: BJP34_14215.
* UDP-N-acetyl-D-glucosamine + di-trans,poly-cis-Undecaprenyl phosphate => N-Acetyl-alpha-D-glucosaminyl-diphospho-ditrans,octacis-undecaprenol. UDP-N-acetyl-D-glucosamine + di-trans,poly-cis-Undecaprenyl phosphate <=> N-Acetyl-alpha-D-glucosaminyl-diphospho-ditrans,octacis-undecaprenol + UMP (R12859, EC 2.7.8.33). Catalysed by UDP-GlcNAc:undecaprenyl-phosphate/decaprenyl-phosphate GlcNAc-1-phosphate transferase: BJP34_01255, BJP34_32365.
* N-Acetyl-alpha-D-glucosaminyl-diphospho-ditrans,octacis-undecaprenol + UDP-N-acetyl-D-mannosamine => N-Acetyl-beta-D-mannosaminyl-(1->4)-N-acetyl-alpha-D-glucosaminyl-diphospho-ditrans,octacis-undecaprenol. UDP-N-acetyl-D-mannosamine + N-Acetyl-alpha-D-glucosaminyl-diphospho-ditrans,octacis-undecaprenol <=> N-Acetyl-beta-D-mannosaminyl-(1->4)-N-acetyl-alpha-D-glucosaminyl-diphospho-ditrans,octacis-undecaprenol + UDP (R06129, EC 2.4.1.187). Catalysed by N-acetylglucosaminyldiphosphoundecaprenol N-acetyl-beta-D-mannosaminyltransferase: BJP34_20960, BJP34_00120.

## Other genes on the map
* BJP34_15405: LytR family transcriptional regulator [K01005; EC 2.7.8.-]
* BJP34_04645: LytR family transcriptional regulator [K01005; EC 2.7.8.-]

This pathway is Teichoic acid biosynthesis - Moorena producens.
KEGG pathway mpro00552
Class: Metabolism > Glycan biosynthesis and metabolism
